L-lysine biosynthesis via DAP pathway in Methanohalobium evestigatum Z-7303

Class: Amino-acid biosynthesis. Proteins placed by automatic annotation (unreviewed entries).

Sub-pathway: (S)-tetrahydrodipicolinate from L-aspartate
Step 1 of 4: aspartate kinase (EC 2.7.2.4). Genes: Metev_2027 (D7EBL4)
  L-aspartate + ATP = 4-phospho-L-aspartate + ADP [RHEA:23776]
Step 2 of 4: aspartate-semialdehyde dehydrogenase (EC 1.2.1.11). Genes: asd (Metev_2211, D7EAN8)
  L-aspartate 4-semialdehyde + phosphate + NADP(+) = 4-phospho-L-aspartate + NADPH + H(+) [RHEA:24284]
Step 3 of 4: 4-hydroxy-tetrahydrodipicolinate synthase (EC 4.3.3.7). Genes: dapA (Metev_1682, D7EB04)
  L-aspartate 4-semialdehyde + pyruvate = (2S,4S)-4-hydroxy-2,3,4,5-tetrahydrodipicolinate + H2O + H(+) [RHEA:34171]
Step 4 of 4: 4-hydroxy-tetrahydrodipicolinate reductase (EC 1.17.1.8). Genes: dapB (Metev_1681, D7EB03)
  (S)-2,3,4,5-tetrahydrodipicolinate + NADP(+) + H2O = (2S,4S)-4-hydroxy-2,3,4,5-tetrahydrodipicolinate + NADPH + H(+) [RHEA:35331]
  (S)-2,3,4,5-tetrahydrodipicolinate + NAD(+) + H2O = (2S,4S)-4-hydroxy-2,3,4,5-tetrahydrodipicolinate + NADH + H(+) [RHEA:35323]

Sub-pathway: DL-2,6-diaminopimelate from LL-2,6-diaminopimelate
Step 1 of 1: diaminopimelate epimerase (EC 5.1.1.7). Genes: dapF (Metev_0484, D7E856)
  (2S,6S)-2,6-diaminopimelate = meso-2,6-diaminopimelate [RHEA:15393]

Sub-pathway: L-lysine from DL-2,6-diaminopimelate
Step 1 of 1: diaminopimelate decarboxylase (EC 4.1.1.20). Genes: lysA (Metev_1609, D7EAT6)
  meso-2,6-diaminopimelate + H(+) = L-lysine + CO2 [RHEA:15101]
